Glutamate biosynthesis V

Organism: Prunus persica
Source: Plant Reactome R-PPE-1119420; GO: L-glutamate biosynthetic process (GO:0097054)

Inferred computationally, by protein orthology, from the curated rice pathway; names of forms and residue numbers follow that pathway's proteins.

Parent pathway: Amino acid biosynthesis

Steps:

(1) L-glutamine+2-oxaloglutarate+ 2 reduced ferredoxins->2 L-glutamate+2 oxidized ferredoxins
Inputs: 2 a reduced ferredoxin + L-Gln + 2OG
Outputs: 2 L-Glu + 2 an oxidized ferredoxin
Takes place in: plastid stroma
Enzyme or catalyst: LOC18770391, glutamate synthase (ferredoxin) activity (EC 1.4.7.1)
Where:
  L-Gln = L-glutamine zwitterion
  2OG = 2-oxoglutarate(2-)
  L-Glu = L-glutamate(1-)
Follows, from another pathway: Formation of L-Gln from L-Glu in cytosol (in Glutamine biosynthesis I)

Genes (1): LOC18770391